Reactions with no subsystem in unclassified Bacteroides (metagenomic species pangenome msp_0799) (part 1 of 2)
Subsystem of Gut microbiome atlas model msp_0799, a genome-scale metabolic model of unclassified Bacteroides (metagenomic species pangenome msp_0799). It holds 456 reactions.

1. CoA:NAD+ oxidoreductase, EC 1.8.1.14
   NADH + H+ + CoA-disulfide -> NAD + 2 CoA  (cytosol)

2. Triphosphate phosphohydrolase, EC 3.6.1.25, 3.6.1.1
   Phosphate + PPi -> H2O + Triphosphate  (cytosol)

3. ATP:polyphosphate phosphotransferase, EC 2.7.4.1
   ADP + H+ + Triphosphate -> ATP + PPi  (cytosol)

4. adenylate kinase (Inorganic triphosphate), EC 2.7.4.3
   AMP + H+ + Triphosphate <-> ADP + PPi  (cytosol)

5. Adenosine 3',5'-bisphosphate 3'(2')-phosphohydrolase, EC 3.1.3.7
   H2O + Adenosine 3-5-bisphosphate -> Phosphate + AMP + H+  (cytosol)

6. Acetyl-CoA:glycine C-acetyltransferase, EC 2.3.1.29
   CoA + 2-Amino-acetoacetate -> Acetyl-CoA + Glycine  (cytosol)

7. Acetyl-CoA:maltose O-acetyltransferase, EC 2.3.1.79
   Acetyl-CoA + Maltose -> CoA + Acetyl-maltose  (cytosol)

8. Acetyl-CoA:chloramphenicol O3-acetyltransferase, EC 2.3.1.28
   Acetyl-CoA + Chloramphenicol -> CoA + Chloramphenicol 3-acetate  (cytosol)

9. Acyl-CoA:beta-D-galactoside 6-acetyltransferase, EC 2.3.1.18
   Acetyl-CoA + beta-D-Galactoside -> CoA + 6-Acetyl-beta-D-galactoside  (cytosol)

10. Acetyl-CoA:heparan-alpha-D-glucosaminide N-acetyltransferase, EC 2.3.1.78
   Acetyl-CoA + Heparan sulfate alpha-D-glucosaminide <-> CoA + Heparan sulfate N-acetyl-alpha-D-glucosaminide  (cytosol)

11. D-glucose O-acetyltransferase, EC 2.3.1.79
   Acetyl-CoA + D-Glucose -> CoA + 6-Acetyl-D-glucose  (cytosol)

12. Spermidine acetyltransferase (N8), EC 2.3.1.57
   Acetyl-CoA + Spermidine -> CoA + H+ + N8-Acetylspermidine  (cytosol)

13. Spermidine acetyltransferase (spermine), EC 2.3.1.57
   2 Acetyl-CoA + Spermine -> 2 CoA + 2 H+ + N1,N12-Diacetylspermine  (cytosol)

14. Biomass_Bacteria
   54.613 H2O + 59.98 ATP + 0.001787 NAD + 4.5e-05 NADH + 0.000335 NADPH + 0.000112 NADP + 0.000168 CoA + 0.01128 NH3 + 0.000223 FAD + 0.000223 Pyridoxal phosphate + 0.000223 S-Adenosyl-L-methionine + 0.000279 Acetyl-CoA + 0.2557 L-Glutamate + 0.000223 Heme + 0.003008 Mn2+ + 0.5953 Glycine + 0.003008 Zn2+ + 0.4991 L-Alanine + 0.2091 GTP + 0.3334 L-Lysine + 0.2342 L-Aspartate + 0.000223 GSH + 0.00376 Sulfate + 0.2874 L-Arginine + 0.1298 CTP + 0.2557 L-Glutamine + 0.2097 L-Serine + 0.000223 TPP + 0.003008 Cu2+ + 0.1493 L-Methionine + 0.1401 UTP + 0.004512 Ca2+ + 0.05523 L-Tryptophan + 0.18 L-Phenylalanine + 0.134 L-Tyrosine + 3.1e-05 Malonyl-CoA + 9.8e-05 Succinyl-CoA + 0.08899 L-Cysteine + 0.000223 Tetrahydrofolate + 0.004512 Cl- + 0.4378 L-Leucine + 0.02481 dATP + 0.03327 Putrescine + 0.0921 L-Histidine + 0.000223 5-10-Methylenetetrahydrofolate + 0.2148 L-Proline + 0.2342 L-Asparagine + 0.003008 Co2+ + 0.4119 L-Valine + 0.2465 L-Threonine + 0.000223 10-Formyltetrahydrofolate + 0.000223 Chorismate + 0.000223 Riboflavin + 0.02561 dGTP + 0.007519 Mg + 0.006744 Spermidine + 0.2823 L-Isoleucine + 0.000223 5-Methyltetrahydrofolate + 0.02561 dCTP + 0.02481 TTP + 0.000223 Siroheme + 5.5e-05 Bactoprenyl diphosphate + 0.006767 Fe2+ + 0.006767 fe3 + 0.001345 two linked disacharide tripeptide murein units (uncrosslinked, middle of chain) + 0.000605 two disacharide linked murein units, tripeptide crosslinked tetrapeptide (A2pm->D-ala) (middle of chain) + 0.005381 two linked disacharide tetrapeptide murein units (uncrosslinked, middle of chain) + 0.005448 two disacharide linked murein units, tetrapeptide corsslinked tetrapeptide (A2pm->D-ala) (middle of chain) + 0.000673 three disacharide linked murein units (tetrapeptide crosslinked tetrapeptide (A2pm->D-ala) & tetrapeptide corsslinked tetrapeptide (A2pm->D-ala)) (middle of chain) -> 59.81 ADP + 58.8062 Phosphate + 0.7498 PPi + 59.81 H+ + Biomass  (cytosol)

15. Glycodeoxycholate amidohydrolase, EC 3.5.1.24
   H2O + Glycodeoxycholate <-> Glycine + Deoxycholate  (cytosol)

16. glycine-cleavage complex (lipoamide), mitochondrial, EC 1.4.4.2
   Glycine + H+ + Lipoamide <-> CO2 + S-aminomethyldihydrolipoamide  (cytosol)

17. glycine-cleavage system (lipoamide) irreversible, mitochondrial, EC 2.1.2.10
   Tetrahydrofolate + S-aminomethyldihydrolipoamide <-> NH3 + 5-10-Methylenetetrahydrofolate + Dihydrolipoamide  (cytosol)

18. 5-Methyltetrahyfrofolate:(acceptor) oxidoreductase, EC 1.5.1.20, 1.7.99.5
   5-10-Methylenetetrahydrofolate + FADH2 <-> FAD + 5-Methyltetrahydrofolate  (cytosol)

19. 5,10-Methylenetetrahydrofolate:tRNA-UpsiC, EC 2.1.1.74
   5-10-Methylenetetrahydrofolate + FADH2 + tRNA UpsiC -> FAD + Tetrahydrofolate + tRNA TpsiC  (cytosol)

20. 5,6,7,8-Tetrahydrofolate:NAD+ oxidoreductase, EC 1.5.1.3
   NAD + Tetrahydrofolate -> NADH + 3 H+ + Folate  (cytosol)

21. 5,6,7,8-Tetrahydrofolate:NADP+ oxidoreductase, EC 1.5.1.3
   NADP + Tetrahydrofolate -> NADPH + 3 H+ + Folate  (cytosol)

22. TMDSf, EC 2.1.1.45
   5-10-Methylenetetrahydrofolate + dUMP + FMNH2 <-> FMN + Tetrahydrofolate + dTMP  (cytosol)

23. PDH2, EC 1.2.7.1
   CoA + Pyruvate + FMN + H+ -> CO2 + Acetyl-CoA + FMNH2  (cytosol)

24. Dihydrolipoamide:NAD+ oxidoreductase, EC 1.8.1.4
   NAD + Dihydrolipoamide <-> NADH + H+ + Lipoamide  (cytosol)

25. thiazole phosphate synthesis (xylulose 5-phosphate), yeast-specific
   Glycine + H+ + L-Cysteine + D-Xylulose5-phosphate + O-Acetyl-L-homoserine -> 3 H2O + CO2 + NH3 + Pyruvate + Acetate + GABA + 4-Methyl-5--2-phosphoethyl-thiazole  (cytosol)

26. Cystathionine L-homocysteine-lyase (deaminating), EC 4.4.1.8
   H2O + Cystathionine <-> NH3 + Pyruvate + Homocysteine  (cytosol)

27. 2-Acetolactate pyruvate-lyase (carboxylating), EC 2.2.1.6
   TPP + ALCTT <-> Pyruvate + 2-Hydroxyethyl-ThPP  (cytosol)

28. rxn05938, EC 1.2.7.1
   CoA + Pyruvate + Oxidizedferredoxin -> CO2 + Acetyl-CoA + H+ + Reducedferredoxin  (cytosol)

29. L-Glutamate:ferredoxin oxidoreductase (transaminating), EC 1.4.7.1
   2 L-Glutamate + Oxidizedferredoxin <-> 2-Oxoglutarate + L-Glutamine + 2 H+ + Reducedferredoxin  (cytosol)

30. 4-Hydroxy-L-glutamate:2-oxoglutarate aminotransferase, EC 2.6.1.23, 2.6.1.1
   2-Oxoglutarate + 4-Hydroxy-L-glutamate <-> L-Glutamate + 4-Hydroxy-2-oxoglutarate  (cytosol)

31. 10-Formyltetrahydrofolate:L-glutamate ligase (ADP-forming), EC 6.3.2.12, 6.3.2.17
   ATP + L-Glutamate + 10-Formyltetrahydrofolate -> ADP + Phosphate + H+ + 10-Formyl-THF-L-glutamate  (cytosol)

32. 10-Formyltetrahydrofolyl L-glutamate:L-glutamate gamma-ligase, EC 6.3.2.17
   ATP + L-Glutamate + 10-Formyl-THF-L-glutamate -> ADP + Phosphate + H+ + 10-Formyl-THF-polyglutamate  (cytosol)

33. 2-oxoglutarate synthase (rev), EC 1.2.7.3
   CO2 + H+ + Succinyl-CoA + Reducedferredoxin <-> CoA + 2-Oxoglutarate + Oxidizedferredoxin  (cytosol)

34. rxn11732, EC 1.1.1.95
   NADH + 2-Oxoglutarate + H+ -> NAD + 2-Hydroxyglutarate  (cytosol)

35. 2-oxobutanoate:ferredoxin 2-oxidoreductase (CoA-propionylating), EC 1.2.7.1, 1.2.7.2
   CoA + 2-Oxobutyrate + Oxidizedferredoxin <-> CO2 + H+ + Propionyl-CoA + Reducedferredoxin  (cytosol)

36. 3-(indol-3-yl)pyruvate:ferredoxin oxidoreductase, EC 1.2.7.8
   CO2 + H+ + S-2-(Indol-3-yl)acetyl-CoA + Reducedferredoxin -> CoA + Indolepyruvate + Oxidizedferredoxin  (cytosol)

37. rxn90004, EC 2.7.1.40
   Pyruvate + dCTP <-> Phosphoenolpyruvate + dCDP  (cytosol)

38. CTP:pyruvate O2-phosphotransferase, EC 2.7.1.40
   Phosphoenolpyruvate + CDP -> Pyruvate + CTP  (cytosol)

39. rxn90005, EC 2.7.1.40
   Pyruvate + TTP <-> Phosphoenolpyruvate + dTDP  (cytosol)

40. UTP:pyruvate O2-phosphotransferase, EC 2.7.1.40
   UDP + Phosphoenolpyruvate -> Pyruvate + UTP  (cytosol)

41. UTP:D-fructose-6-phosphate 1-phosphotransferase, EC 2.7.1.11
   UTP + D-fructose-6-phosphate -> UDP + D-fructose-1,6-bisphosphate  (cytosol)

42. UTP:Sedoheptulose 7-phosphate 1-phosphotransferase, EC 2.7.1.11
   UTP + Sedoheptulose7-phosphate -> UDP + Sedoheptulose 1,7-bisphosphate  (cytosol)

43. ITP:pyruvate O2-phosphotransferase, EC 2.7.1.40
   Phosphoenolpyruvate + IDP -> Pyruvate + ITP  (cytosol)

44. ITP:D-fructose-6-phosphate 1-phosphotransferase, EC 2.7.1.11
   ITP + D-fructose-6-phosphate -> IDP + D-fructose-1,6-bisphosphate  (cytosol)

45. adentylate kinase (ITP), EC 2.7.4.3
   AMP + ITP <-> ADP + IDP  (cytosol)

46. ITP:Sedoheptulose 7-phosphate 1-phosphotransferase, EC 2.7.1.11
   ITP + Sedoheptulose7-phosphate -> IDP + Sedoheptulose 1,7-bisphosphate  (cytosol)

47. CTP:D-fructose-6-phosphate 1-phosphotransferase, EC 2.7.1.11
   CTP + D-fructose-6-phosphate -> CDP + D-fructose-1,6-bisphosphate  (cytosol)

48. CTP:Sedoheptulose 7-phosphate 1-phosphotransferase, EC 2.7.1.11
   CTP + Sedoheptulose7-phosphate -> CDP + Sedoheptulose 1,7-bisphosphate  (cytosol)

49. CDP-diacylglycerol synthetase (n-C12:0), EC 2.7.7.41
   CTP + 1,2-didodecanoyl-sn-glycerol 3-phosphate <-> PPi + CDP-1,2-didodecanoylglycerol  (cytosol)

50. Phosphatidylserine syntase (n-C12:0), EC 2.7.8.8
   L-Serine + CDP-1,2-didodecanoylglycerol -> CMP + H+ + phosphatidylserine didodecanoyl  (cytosol)

51. Phosphatidylserine decarboxylase (n-C12:0), EC 4.1.1.65
   2 H+ + phosphatidylserine didodecanoyl <-> CO2 + phosphatidylethanolamine didodecanoyl  (cytosol)

52. CDP-diacylglycerol synthetase (n-C14:0), EC 2.7.7.41
   CTP + 1,2-ditetradecanoyl-sn-glycerol 3-phosphate <-> PPi + CDP-1,2-ditetradecanoylglycerol  (cytosol)

53. Phosphatidylserine syntase (n-C14:0), EC 2.7.8.8
   L-Serine + CDP-1,2-ditetradecanoylglycerol -> CMP + H+ + phosphatidylserine ditetradecanoyl  (cytosol)

54. Phosphatidylserine decarboxylase (n-C14:0), EC 4.1.1.65
   2 H+ + phosphatidylserine ditetradecanoyl <-> CO2 + phosphatidylethanolamine ditetradecanoyl  (cytosol)

55. CDP-diacylglycerol synthetase (n-C14:1), EC 2.7.7.41
   CTP + 1,2-ditetradec-7-enoyl-sn-glycerol 3-phosphate <-> PPi + CDP-1,2-ditetradec-7-enoylglycerol  (cytosol)

56. Phosphatidylserine syntase (n-C14:1), EC 2.7.8.8
   L-Serine + CDP-1,2-ditetradec-7-enoylglycerol -> CMP + H+ + phosphatidylserine ditetradec-7-enoyl  (cytosol)

57. Phosphatidylserine decarboxylase (n-C14:1), EC 4.1.1.65
   2 H+ + phosphatidylserine ditetradec-7-enoyl <-> CO2 + phosphatidylethanolamine ditetradec-7-enoyl  (cytosol)

58. CDP-diacylglycerol synthetase (n-C16:0), EC 2.7.7.41
   CTP + 1,2-dihexadecanoyl-sn-glycerol 3-phosphate <-> PPi + CDP-1,2-dihexadecanoylglycerol  (cytosol)

59. Phosphatidylserine syntase (n-C16:0), EC 2.7.8.8
   L-Serine + CDP-1,2-dihexadecanoylglycerol -> CMP + H+ + phosphatidylserine dihexadecanoyl  (cytosol)

60. Phosphatidylserine decarboxylase (n-C16:0), EC 4.1.1.65
   2 H+ + phosphatidylserine dihexadecanoyl <-> CO2 + phosphatidylethanolamine dihexadecanoyl  (cytosol)

61. CDP-diacylglycerol synthetase (n-C16:1), EC 2.7.7.41
   CTP + 1,2-dihexadec-9-enoyl-sn-glycerol 3-phosphate <-> PPi + CDP-1,2-dihexadec-9-enoylglycerol  (cytosol)

62. Phosphatidylserine syntase (n-C16:1), EC 2.7.8.8
   L-Serine + CDP-1,2-dihexadec-9-enoylglycerol -> CMP + H+ + phosphatidylserine dihexadec-9-enoyl  (cytosol)

63. Phosphatidylserine decarboxylase (n-C16:1), EC 4.1.1.65
   2 H+ + phosphatidylserine dihexadec-9-enoyl <-> CO2 + phosphatidylethanolamine dihexadec-9enoyl  (cytosol)

64. CDP-diacylglycerol synthetase (n-C18:0), EC 2.7.7.41
   CTP + 1,2-dioctadecanoyl-sn-glycerol 3-phosphate <-> PPi + CDP-1,2-dioctadecanoylglycerol  (cytosol)

65. Phosphatidylserine syntase (n-C18:0), EC 2.7.8.8
   L-Serine + CDP-1,2-dioctadecanoylglycerol -> CMP + H+ + phosphatidylserine dioctadecanoyl  (cytosol)

66. Phosphatidylserine decarboxylase (n-C18:0), EC 4.1.1.65
   2 H+ + phosphatidylserine dioctadecanoyl <-> CO2 + phosphatidylethanolamine dioctadecanoyl  (cytosol)

67. CDP-diacylglycerol synthetase (n-C18:1), EC 2.7.7.41
   CTP + 1,2-dioctadec-11-enoyl-sn-glycerol 3-phosphate <-> PPi + CDP-1,2-dioctadec-11-enoylglycerol  (cytosol)

68. Phosphatidylserine syntase (n-C18:1), EC 2.7.8.8
   L-Serine + CDP-1,2-dioctadec-11-enoylglycerol -> CMP + H+ + phosphatidylserine dioctadec-11-enoyl  (cytosol)

69. Phosphatidylserine decarboxylase (n-C18:1), EC 4.1.1.65
   2 H+ + phosphatidylserine dioctadec-11-enoyl <-> CO2 + phosphatidylethanolamine dioctadec-11-enoyl  (cytosol)

70. ribonucleoside-triphosphate reductase (CTP) (flavodoxin)
   CTP + flavodoxin (reduced) <-> H2O + dCTP + flavodoxin (oxidized)  (cytosol)

71. flavodoxin reductase (NADPH), EC 1.18.1.2
   NADPH + H+ + flavodoxin (oxidized) <-> NADP + flavodoxin (reduced)  (cytosol)

72. ribonucleoside-triphosphate reductase (ATP) (flavodoxin)
   ATP + flavodoxin (reduced) <-> H2O + dATP + flavodoxin (oxidized)  (cytosol)

73. rxn90003, EC 2.7.2.3
   H+ + dATP + 3-Phosphoglycerate <-> dADP + 1,3-Bisphospho-D-glycerate  (cytosol)

74. rxn90002, EC 2.7.2.3
   H+ + 3-Phosphoglycerate + dGTP <-> 1,3-Bisphospho-D-glycerate + dGDP  (cytosol)

75. mevalonate kinase (ctp), EC 2.7.1.36
   CTP + Mevalonic acid -> CDP + 5-phosphomevalonate  (cytosol)

76. phosphopantothenate-cysteine ligase, EC 6.3.2.5
   CTP + L-Cysteine + 4-phosphopantothenate -> Phosphate + H+ + CDP + (R)-4'-Phosphopantothenoyl-L-cysteine  (cytosol)

77. isoheptadecanoyl-phosphatidate cytidylyltransferase, EC 2.7.7.41
   CTP + 1,2-diisoheptadecanoyl-sn-glycerol 3-phosphate <-> PPi + CDP-1,2-diisoheptadecanoylglycerol  (cytosol)

78. isoheptadecanoyl-CDPdiacylglycerol-serine O-phosphatidyltransferase, EC 2.7.8.8
   L-Serine + CDP-1,2-diisoheptadecanoylglycerol -> CMP + H+ + Diisoheptadecanoylphosphatidylserine  (cytosol)

79. anteisoheptadecanoyl-phosphatidate cytidylyltransferase, EC 2.7.7.41
   CTP + 1,2-dianteisoheptadecanoyl-sn-glycerol 3-phosphate <-> PPi + CDP-1,2-dianteisoheptadecanoylglycerol  (cytosol)

80. anteisoheptadecanoyl-CDPdiacylglycerol-serine O-phosphatidyltransferase, EC 2.7.8.8
   L-Serine + CDP-1,2-dianteisoheptadecanoylglycerol -> CMP + H+ + Dianteisoheptadecanoylphosphatidylserine  (cytosol)

81. isotetradecanoyl-phosphatidate cytidylyltransferase, EC 2.7.7.41
   CTP + 1,2-diisotetradecanoyl-sn-glycerol 3-phosphate <-> PPi + CDP-1,2-diisotetradecanoylglycerol  (cytosol)

82. isotetradecanoyl-CDPdiacylglycerol-serine O-phosphatidyltransferase, EC 2.7.8.8
   L-Serine + CDP-1,2-diisotetradecanoylglycerol -> CMP + H+ + Diisotetradecanoylphosphatidylserine  (cytosol)

83. isopentadecanoyl-phosphatidate cytidylyltransferase, EC 2.7.7.41
   CTP + 1,2-diisopentadecanoyl-sn-glycerol 3-phosphate <-> PPi + CDP-1,2-diisopentadecanoylglycerol  (cytosol)

84. isopentadecanoyl-CDPdiacylglycerol-serine O-phosphatidyltransferase, EC 2.7.8.8
   L-Serine + CDP-1,2-diisopentadecanoylglycerol -> CMP + H+ + Diisopentadecanoylphosphatidylserine  (cytosol)

85. anteisopentadecanoyl-phosphatidate cytidylyltransferase, EC 2.7.7.41
   CTP + 1,2-dianteisopentadecanoyl-sn-glycerol 3-phosphate <-> PPi + CDP-1,2-dianteisopentadecanoylglycerol  (cytosol)

86. anteisopentadecanoyl-CDPdiacylglycerol-serine O-phosphatidyltransferase, EC 2.7.8.8
   L-Serine + CDP-1,2-dianteisopentadecanoylglycerol -> CMP + H+ + Dianteisopentadecanoylphosphatidylserine  (cytosol)

87. isohexadecanoyl-phosphatidate cytidylyltransferase, EC 2.7.7.41
   CTP + 1,2-diisohexadecanoyl-sn-glycerol 3-phosphate <-> PPi + CDP-1,2-diisohexadecanoylglycerol  (cytosol)

88. isohexadecanoyl-CDPdiacylglycerol-serine O-phosphatidyltransferase, EC 2.7.8.8
   L-Serine + CDP-1,2-diisohexadecanoylglycerol -> CMP + H+ + Diisohexadecanoylphosphatidylserine  (cytosol)

89. (S)-2-Aceto-2-hydroxybutanoate pyruvate-lyase (carboxylating), EC 2.2.1.6
   2-Oxobutyrate + 2-Hydroxyethyl-ThPP -> TPP + 2-Aceto-2-hydroxybutanoate  (cytosol)

90. D-xylulose-5-phosphate:thiamin diphosphate, EC 2.2.1.1, 2.2.1.3
   TPP + D-Xylulose5-phosphate <-> Glyceraldehyde3-phosphate + 2-(1,2-Dihydroxyethyl)-TPP  (cytosol)

91. D-Sedoheptulose-7-phosphate:thiamin diphosphate, EC 2.2.1.1
   TPP + Sedoheptulose7-phosphate <-> ribose-5-phosphate + 2-(1,2-Dihydroxyethyl)-TPP  (cytosol)

92. thiamin diphosphatase, extracellular, EC 3.1.3.2
   2 H2O + TPP -> 2 Phosphate + 2 H+ + Thiamin  (cytosol)

93. O-Acetylhomoserine succinate-lyase (adding cysteine), EC 2.5.1.48
   Selenocysteine + O-Acetylhomoserine <-> Acetate + H+ + Selenocystathionine  (cytosol)

94. Selenocystathionine Lysteine-lyase (deaminating), EC 4.4.1.1
   H2O + Selenocystathionine <-> NH3 + 2-Oxobutyrate + Selenocysteine  (cytosol)

95. Taurodeoxycholate amidohydrolase, EC 3.5.1.24
   H2O + Taurodeoxycholate <-> Taurine + Deoxycholate  (cytosol)

96. D-Glucose-6-phosphate ketol-isomerase, EC 5.3.1.9
   D-glucose-6-phosphate <-> D-fructose-6-phosphate  (cytosol)

97. Pyrophosphate:D-fructose-6-phosphate 1-phosphotransferase, EC 2.7.1.90
   PPi + D-fructose-6-phosphate -> Phosphate + H+ + D-fructose-1,6-bisphosphate  (cytosol)

98. D-Mannose-6-phosphate ketol-isomerase, EC 5.3.1.8
   D-mannose-6-phosphate <-> D-fructose-6-phosphate  (cytosol)

99. trans-1,2-dihydrobenzene-1,2-diol:NADP+ oxidoreductase, EC 1.3.1.20
   NADP + trans-1,2-Dihydrobenzene-1,2-diol -> NADPH + H+ + Catechol  (cytosol)

100. Glycerophosphodiester glycerophosphohydrolase, EC 3.1.4.46
   H2O + Glycerophosphodiester -> Alcohol + Glycerol-3-phosphate  (cytosol)

101. thiol-containing-reductant:hydroperoxide oxidoreductase, EC 1.11.1.15
   H2O + Alcohol + R-S-S-R -> 2 RSH + ROOH  (cytosol)

102. thiol-containing-reductant:hydroperoxide oxidoreductase, EC 1.11.1.15
   2 RSH + ROOH <-> H2O + ROH + R-S-S-R  (cytosol)

103. Glycerone phosphate phosphohydrolase (alkaline optimum), EC 3.1.3.1
   H2O + Glycerone-phosphate -> Phosphate + H+ + Glycerone  (cytosol)

104. Dethiobiotin:sulfur sulfurtransferase, EC 2.8.1.6
   2 S + Dethiobiotin -> BIOT + H2S  (cytosol)

105. Biotin:apo-[acetyl-CoA:carbondioxide ligase (ADP-forming)] ligase, EC 6.3.4.15
   ATP + H+ + BIOT + Apo-[acetyl-CoA carboxylase] -> PPi + AMP + Holo-[acetyl-CoA carboxylase]  (cytosol)

106. sn-Glycero-3-phospho-1-inositol glycerophosphohydrolase, EC 3.1.4.44, 3.1.4.46
   H2O + sn-glycero-3-Phospho-1-inositol -> Glycerol-3-phosphate + L-Inositol  (cytosol)

107. Phenol sulfate sulfohydrolase, EC 3.1.6.1
   H2O + Arylsulfate -> Sulfate + H+ + Phenol  (cytosol)

108. Sulfate adenyltransferase, EC 2.7.7.4
   H2O + ATP + GTP + Sulfate -> Phosphate + PPi + GDP + APS  (cytosol)

109. S-(5-deoxy-D-ribos-5-yl)-L-homocysteine homocysteine-lyase, EC 4.4.1.21
   H2O + S-Ribosylhomocysteine -> D-Ribose + Homocysteine  (cytosol)

110. N-D-ribosylpurine ribohydrolase, EC 3.2.2.1
   H2O + Nebularine <-> D-Ribose + Purine  (cytosol)

111. Purine nucleoside:orthophosphate ribosyltransferase, EC 2.4.2.1
   Phosphate + H+ + Nebularine <-> Purine + Ribose 1-phosphate  (cytosol)

112. Pyrimidine-nucleoside:orthophosphate alpha-D-ribosyltransferase, EC 2.4.2.2
   Phosphate + N-D-Ribosylpyrimidine <-> Pyrimidine + Ribose 1-phosphate  (cytosol)

113. citrate hydro-lyase, EC 4.2.1.3
   Citrate <-> Isocitrate  (cytosol)

114. Cellobiose 2-epimerase, EC 5.1.3.11
   CELB <-> D-Glucosyl-D-mannose  (cytosol)

115. Lactose 6-phosphate galactohydrolase, EC 3.2.1.23
   H2O + Lactose-6-phosphate -> Phosphate + H+ + LACT  (cytosol)

116. Lactose galactohydrolase, EC 3.2.1.108, 3.2.1.23
   H2O + LACT -> D-Glucose + Galactose  (cytosol)

117. xylose isomerase, EC 5.3.1.5
   D-Glucose <-> D-Fructose  (cytosol)

118. ATP:D-fructose 6-phosphotransferase, EC 2.7.1.1, 2.7.1.4
   ATP + D-Fructose -> ADP + D-fructose-6-phosphate  (cytosol)

119. Amylomaltase (maltohexaose), EC 2.4.1.25
   Maltose + Maltohexaose <-> D-Glucose + Maltoheptaose  (cytosol)

120. Glucokinase, EC 2.7.1.2
   ATP + D-Glucose -> ADP + beta-D-Glucose 6-phosphate  (cytosol)

121. beta-glucosidase (methyl-alpha-D-glucoside), EC 3.2.1.21
   H2O + alpha-Methyl-D-glucoside <-> D-Glucose + Methanol  (cytosol)

122. beta-glucosidase, EC 3.2.1.21
   H2O + beta-Methylglucoside <-> D-Glucose + Methanol  (cytosol)

123. Protein-L-glutamate-O4-methyl-ester acylhydrolase, EC 3.1.1.61
   H2O + Protein glutamate methyl ester <-> H+ + Methanol + Protein glutamate  (cytosol)

124. S-Adenosyl-L-methionine:protein-L-glutamate O-methyltransferase, EC 2.1.1.80
   S-Adenosyl-L-methionine + Protein glutamate -> S-Adenosyl-homocysteine + Protein glutamate methyl ester  (cytosol)

125. S-Adenosyl-L-methionine:uroporphyrin-III C-methyltransferase, EC 2.1.1.107
   2 S-Adenosyl-L-methionine + 2 H+ + Uroporphyrin III <-> 2 S-Adenosyl-homocysteine + Sirohydrochlorin  (cytosol)

126. S-adenosyl-L-methionine:cobalt-factor-II C20-methyltransferase, EC 2.1.1.151
   S-Adenosyl-L-methionine + Cobalt-precorrin 2 <-> S-Adenosyl-homocysteine + H+ + Cobalt-precorrin 3  (cytosol)

127. uroporphyrinogen methyltransferase, EC 2.1.1.107
   2 S-Adenosyl-L-methionine + UroporphyrinogenIII <-> 2 S-Adenosyl-homocysteine + 4 H+ + Sirohydrochlorin  (cytosol)

128. sirohydrochlorin ferrochelatase
   Fe2+ + Sirohydrochlorin <-> 2 H+ + Siroheme  (cytosol)

129. aldose-1-epimerase, EC 5.1.3.3
   beta D-Galactose <-> Galactose  (cytosol)

130. butanoate:NAD+ delta2-oxidoreductase, EC 1.3.1.31
   NADH + H+ + 2-Butenoate -> NAD + Butyrate  (cytosol)

131. N-Sulfo-D-glucosamine sulfohydrolase, EC 3.10.1.1
   H2O + N-Sulfo-D-glucosamine -> Sulfate + GLUM  (cytosol)

132. Pyrimidine-5'-nucleotide phosphoribo(deoxyribo)hydrolase, EC 3.2.2.10
   H2O + Pyrimidine 5'-nucleotide -> 3 H+ + ribose-5-phosphate + Pyrimidine  (cytosol)

133. N-D-Ribosylpyrimidine ribohydrolase, EC 3.2.2.8
   H2O + N-D-Ribosylpyrimidine -> H+ + D-Ribose + Pyrimidine  (cytosol)

134. Shikimate:NADP+ 5-oxidoreductase, EC 1.1.1.25
   NADPH + H+ + 5-Dehydroshikimate -> NADP + Shikimate  (cytosol)

135. O-Succinyl-L-homoserine succinate-lyase (adding cysteine), EC 2.5.1.48, 4.2.99.9
   Succinate + Cystathionine <-> L-Cysteine + O-Succinyl-L-homoserine  (cytosol)

136. 5alpha-cholestan-3-one:NADP+ delta7-oxidoreductase, EC 1.3.1.22
   NADPH + H+ + Cholestenone -> NADP + 5alpha-Cholestan-3-one  (cytosol)

137. 2-Acyl-sn-glycero-3-phosphocholine acylhydrolase, EC 3.1.1.5
   H2O + 3-Lysolecithin -> Carboxylic acid + H+ + Glycerophosphocholine  (cytosol)

138. D-O-Phosphoserine phosphohydrolase, EC 3.1.3.3
   H2O + D-O-Phosphoserine -> Phosphate + H+ + D-Serine  (cytosol)

139. dTDPglucose 4-epimerase, EC 5.1.3.2
   dTDPglucose <-> dTDP-galactose  (cytosol)

140. 2-Acetolactate methylmutase, EC 5.4.99.3, 1.1.1.86
   2-Oxo-3-hydroxyisovalerate -> ALCTT  (cytosol)

141. 3'-Ribonucleotide phosphohydrolase, EC 3.1.3.6
   H2O + 3'-Ribonucleotide -> Phosphate + H+ + Ribonucleoside  (cytosol)

142. Nucleoside-2',3'-cyclic-phosphate 3'-nucleotidohydrolase, EC 3.1.4.16
   H2O + 2',3'-Cyclic nucleotide -> Nucleoside 3'-phosphate  (cytosol)

143. Hydrogen selenide:NADP+ oxidoreductase, EC 1.8.1.2
   4 NADPH + 2 H+ + Selenite -> 3 H2O + 4 NADP + Selenide  (cytosol)

144. Galactosylglycerol galactohydrolase, EC 3.2.1.23
   H2O + Galactosylglycerol -> Glycerol + Galactose  (cytosol)

145. (S,S)-Butane-2,3-diol:NAD+ oxidoreductase, EC 1.1.1.76
   NAD + (S,S)-2,3-Butanediol <-> NADH + H+ + (S)-Acetoin  (cytosol)

146. Digalactosylceramide galactohydrolase, EC 3.2.1.22
   H2O + Digalactosylceramide -> Galactose + Cerebroside  (cytosol)

147. L-Glutaminyl-peptide gamma-gluramyltransferase (cyclizing), EC 2.3.2.5
   H+ + L-Glutaminyl-peptide -> NH3 + 5-Oxoprolyl-peptide  (cytosol)

148. N-Acetylmuramoyl-Ala amidohydrolase, EC 3.5.1.28
   H2O + N-Acetylmuramoyl-Ala <-> L-Alanine + N-Acetyl-D-muramoate  (cytosol)

149. N-Acetylmuramoyl-Ala amidohydrolase, EC 3.5.1.28
   H2O + N-Acetylmuramoyl-Ala <-> L-Alanine + N-Acetylmuramate  (cytosol)

150. Trihexosylceramide N-acetylhexosaminohydrolase, EC 3.2.1.52
   H2O + Globoside -> N-Acetyl-D-chondrosamine + Trihexosylceramide  (cytosol)

151. 3-Phospho-D-erythronate hydro-lyase, EC 4.2.1.11
   3-Phospho-D-erythronate <-> H2O + Phosphoenol-4-deoxy-3-tetrulosonate  (cytosol)

152. (S)-4-Amino-5-oxopentanoate:NADP+ 5-oxidoreductase, EC 1.2.1.41
   NADP + Phosphate + L-Glutamate1-semialdehyde <-> NADPH + L-Glutamyl 1-phosphate  (cytosol)

153. Androstan-3alpha,17beta-diol:NAD+ oxidoreductase, EC 1.1.1.53
   NADH + H+ + Androstanolone -> NAD + Androstan-3alpha,17beta-diol  (cytosol)

154. Glycoprotein-N-acetyl-D-glucosaminyl-phospho-D-mannose, EC 3.1.4.45
   H2O + Glycoprotein N-acetyl-D-glucosaminyl-phospho-D-mannose -> N-Acetyl-D-glucosamine + Glycoprotein phospho-D-mannose  (cytosol)

155. ATP:N-acetyl-D-glucosamine 1-phosphotransferase, EC 2.7.1.162
   ATP + N-Acetyl-D-glucosamine <-> ADP + N-Acetyl-D-glucosamine1-phosphate  (cytosol)

156. N-acetyl-D-glucosamine 1-phosphatase (periplasm), EC 3.1.3.10
   H2O + N-Acetyl-D-glucosamine1-phosphate -> Phosphate + H+ + N-Acetyl-D-glucosamine  (cytosol)

157. 1-(1-Alkenyl)-sn-glycero-3-phosphocholine acylhydrolase, EC 3.1.1.5
   H2O + 1-Alkenylglycerophosphocholine -> H+ + Glycerophosphocholine + Alkenate  (cytosol)

158. ATP:L-methione S-adenosyltransferase, EC 2.5.1.6
   H2O + ATP + Selenomethionine <-> Phosphate + PPi + Se-Adenosylselenomethionine  (cytosol)

159. dTDP-6-deoxy-L-mannose:NADP+ 4-oxidoreductase, EC 1.1.1.133
   NADPH + H+ + GDP-4-oxo-L-rhamnose -> NADP + GDP-L-rhamnose  (cytosol)

160. rxn03282, EC 1.1.1.1
   NAD + 5beta-Cholestane-3alpha,7alpha,26-triol <-> NADH + H+ + 3alpha,7alpha-Dihydroxy-5beta-cholestan-26-al  (cytosol)

161. ATP:adenylylsulfate 3'-phosphotransferase, EC 2.7.1.25
   ATP + Adenylylselenate <-> ADP + H+ + 3'-Phosphoadenylylselenate  (cytosol)

162. Bilirubin beta-diglucuronide glucuronosohydrolase, EC 3.2.1.31
   2 H2O + 4 H+ + Bilirubin-bisglucuronoside -> 2 Glucuronate + D-Urobilinogen  (cytosol)

163. Bilirubin beta-diglucuronide glucuronosohydrolase, EC 1.-.-.-, 3.2.1.31
   2 H2O + 6 H+ + Bilirubin-bisglucuronoside + Donor <-> 2 Glucuronate + D-Urobilinogen + Oxidized donor  (cytosol)

164. Undecaprenyl-diphospho-N-acetylmuramoyl-(N-acetylglucosamine)-, EC 6.3.1.2
   ATP + NH3 + Undecaprenyl-diphospho-N-acetylmuramoyl--N-acetylglucosamine-L-ala-D-glu-meso-2-6-diaminopimeloyl-D-ala-D-ala -> ADP + Phosphate + H+ + Undecaprenyl-diphospho-N-acetylmuramoyl-(N-acetylglucosamine)-L-alanyl-D-glutaminyl-meso-2,6-diaminopimeloyl-D-alanyl-D-alanine  (cytosol)

165. Gal-beta1->3GalNAc-beta1->4Gal-beta1->4Glc-beta1->1'Cer, EC 3.2.1.23
   H2O + GA1 -> Galactose + GA2  (cytosol)

166. beta-D-Galactosyl-1,4-beta-D-glucosylceramide, EC 3.2.1.52
   H2O + GA2 -> N-Acetyl-D-chondrosamine + LacCer  (cytosol)

167. Acylneuraminyl hydrolase, EC 3.2.1.18
   H2O + GQ1 -> Neu5Ac + GT1b  (cytosol)

168. rxn03467, EC 3.2.1.18
   H2O + GT1b -> Neu5Ac + GD1b  (cytosol)

169. rxn03548, EC 1.1.1.1
   trans-3-Chloro-2-propene-1-ol -> 2 H+ + 3-Chloroallyl aldehyde  (cytosol)

170. rxn03549, EC 1.1.1.1
   cis-3-Chloro-2-propene-1-ol -> 2 H+ + 3-Chloroallyl aldehyde  (cytosol)

171. trans-hexaprenyltranstransferase, EC 2.5.1.30
   Isopentenyldiphosphate + all-trans-Hexaprenyl diphosphate -> PPi + all-trans-Heptaprenyl diphosphate  (cytosol)

172. rxn12008, EC 2.5.1.-
   Isopentenyldiphosphate + all-trans-Heptaprenyl diphosphate -> PPi + Farnesylfarnesylgeraniol  (cytosol)

173. (E)-octaprenyl-diphosphate:isopentenyl-diphosphate, EC 2.5.1.11
   Isopentenyldiphosphate + Farnesylfarnesylgeraniol -> PPi + Solanesyl diphosphate  (cytosol)

174. (E)-nonaprenyl-diphosphate:isopentenyl-diphosphatenonaprenyltranstransferase, EC 2.5.1.-
   Isopentenyldiphosphate + Solanesyl diphosphate -> PPi + all trans Decaprenyl diphosphate  (cytosol)

175. di-trans,poly-cis-decaprenyl-diphosphate:isopentenyl-diphosphate, EC 2.5.1.31
   Isopentenyldiphosphate + all trans Decaprenyl diphosphate -> PPi + Bactoprenyl diphosphate  (cytosol)

176. murein polymerizing transglycosylase 2 (three linked units)
   Undecaprenyl-diphospho-N-acetylmuramoyl--N-acetylglucosamine-L-ala-D-glu-meso-2-6-diaminopimeloyl-D-ala-D-ala + two linked disacharide pentapeptide murein units (uncrosslinked, middle of chain) <-> Bactoprenyl diphosphate + three linked disacharide pentapeptide murein units (uncrosslinked, middle of chain)  (cytosol)

177. murein crosslinking transpeptidase 1A:(A2pm->D-ala) (periplasm)
   three linked disacharide pentapeptide murein units (uncrosslinked, middle of chain) <-> 2 D-Alanine + three disacharide linked murein units (pentapeptide crosslinked tetrapeptide (A2pm->D-ala) tetrapeptide corsslinked tetrapeptide (A2pm->D-ala)) (middle of chain)  (cytosol)

178. murein D,D-carboxypeptidase (murein5px4p) (periplasm), EC 3.4.16.4
   H2O + two disacharide linked murein units, pentapeptide crosslinked tetrapeptide (A2pm->D-ala) (middle of chain) <-> D-Alanine + two disacharide linked murein units, tetrapeptide corsslinked tetrapeptide (A2pm->D-ala) (middle of chain)  (cytosol)

179. murein D,D-carboxypeptidase (murein5px4px4p) (periplasm), EC 3.4.16.4
   H2O + three disacharide linked murein units (pentapeptide crosslinked tetrapeptide (A2pm->D-ala) tetrapeptide corsslinked tetrapeptide (A2pm->D-ala)) (middle of chain) <-> D-Alanine + three disacharide linked murein units (tetrapeptide crosslinked tetrapeptide (A2pm->D-ala) & tetrapeptide corsslinked tetrapeptide (A2pm->D-ala)) (middle of chain)  (cytosol)

180. murein D,D-carboxypeptidase (murein5p5p) (periplasm), EC 3.4.16.4
   H2O + two linked disacharide pentapeptide murein units (uncrosslinked, middle of chain) <-> D-Alanine + two linked disacharide pentapeptide and tetrapeptide murein units (uncrosslinked, middle of chain)  (cytosol)

181. murein D,D-carboxypeptidase (murein5p4p) (periplasm), EC 3.4.16.4
   H2O + two linked disacharide pentapeptide and tetrapeptide murein units (uncrosslinked, middle of chain) <-> D-Alanine + two linked disacharide tetrapeptide murein units (uncrosslinked, middle of chain)  (cytosol)

182. murein D,D-carboxypeptidase (murein5p3p) (periplasm), EC 3.4.16.4
   H2O + two linked disacharide pentapeptide and tripeptide murein units (uncrosslinked, middle of chain) <-> D-Alanine + two linked disacharide tetrapeptide and tripeptide murein units (uncrosslinked, middle of chain)  (cytosol)

183. murein L,D-carboxypeptidase (murein4p4p) (periplasm), EC 3.4.17.13
   H2O + two linked disacharide tetrapeptide murein units (uncrosslinked, middle of chain) <-> D-Alanine + two linked disacharide tetrapeptide and tripeptide murein units (uncrosslinked, middle of chain)  (cytosol)

184. murein L,D-carboxypeptidase (murein4p3p) (periplasm), EC 3.4.17.13
   H2O + two linked disacharide tetrapeptide and tripeptide murein units (uncrosslinked, middle of chain) <-> D-Alanine + two linked disacharide tripeptide murein units (uncrosslinked, middle of chain)  (cytosol)

185. murein D,D-endopeptidase (murein5px4p) (periplasm)
   H2O + two disacharide linked murein units, pentapeptide crosslinked tetrapeptide (A2pm->D-ala) (middle of chain) <-> two linked disacharide pentapeptide and tetrapeptide murein units (uncrosslinked, middle of chain)  (cytosol)

186. (R)-2-Hydroxyacid:NADP+ oxidoreductase, EC 1.1.1.272
   NADP + (S)-3-Sulfolactate <-> NADPH + H+ + 3-Sulfopyruvate  (cytosol)

187. L-serine:NADP+ 3-oxidoreductase, EC 1.1.1.276
   NADPH + H+ + 2-Aminomalonate semialdehyde -> NADP + L-Serine  (cytosol)

188. Phosphatidylserine syntase (Ecoli), EC 2.7.8.8
   L-Serine + CDP-diacylglycerol -> CMP + phosphatidylserine (Ecoli)  (cytosol)

189. Phosphatidylserine decarboxylase (Ecoli), EC 4.1.1.65
   H+ + phosphatidylserine (Ecoli) -> CO2 + Phosphatidylethanolamine (Ecoli)  (cytosol)

190. rxn04866, EC 1.1.1.271
   NADPH + H+ + GDP-4-keto-6-L-deoxygalactose -> NADP + GDP-L-fucose  (cytosol)

191. CoA:NADP+ oxidoreductase, EC 1.8.1.14
   NADPH + H+ + CoA-disulfide -> NADP + 2 CoA  (cytosol)

192. 5'-ribonucleotide phosphohydrolase, EC 3.1.3.5
   H2O + 5'-Ribonucleotide -> Phosphate + H+ + Ribonucleoside  (cytosol)

193. FACOAL140(ISO), EC 6.2.1.3
   ATP + CoA + H+ + fa1 -> PPi + AMP + fa1coa  (cytosol)

194. isotetradecanoyl-1-acylglycerol-3-phosphate O-acyltransferase, EC 2.3.1.51
   fa1coa + 1-isotetradecanoyl-sn-glycerol 3-phosphate -> CoA + 1,2-diisotetradecanoyl-sn-glycerol 3-phosphate  (cytosol)

195. FACOAL150(anteiso), EC 6.2.1.3
   ATP + CoA + H+ + fa4 -> PPi + AMP + fa4coa  (cytosol)

196. anteisopentadecanoyl-1-acylglycerol-3-phosphate O-acyltransferase, EC 2.3.1.51
   fa4coa + 1-anteisopentadecanoyl-sn-glycerol 3-phosphate -> CoA + 1,2-dianteisopentadecanoyl-sn-glycerol 3-phosphate  (cytosol)

197. FACOAL150(ISO), EC 6.2.1.3
   ATP + CoA + H+ + fa3 -> PPi + AMP + fa3coa  (cytosol)

198. isopentadecanoyl-1-acylglycerol-3-phosphate O-acyltransferase, EC 2.3.1.51
   fa3coa + 1-isopentadecanoyl-sn-glycerol 3-phosphate -> CoA + 1,2-diisopentadecanoyl-sn-glycerol 3-phosphate  (cytosol)

199. FACOAL160(ISO), EC 6.2.1.3
   ATP + CoA + H+ + fa6 -> PPi + AMP + fa6coa  (cytosol)

200. isohexadecanoyl-1-acylglycerol-3-phosphate O-acyltransferase, EC 2.3.1.51
   fa6coa + 1-isohexadecanoyl-sn-glycerol 3-phosphate -> CoA + 1,2-diisohexadecanoyl-sn-glycerol 3-phosphate  (cytosol)

201. FACOAL170(anteiso), EC 6.2.1.3
   ATP + CoA + H+ + fa12 -> PPi + AMP + fa12coa  (cytosol)

202. anteisoheptadecanoyl-1-acylglycerol-3-phosphate O-acyltransferase, EC 2.3.1.51
   fa12coa + 1-anteisoheptadecanoyl-sn-glycerol 3-phosphate -> CoA + 1,2-dianteisoheptadecanoyl-sn-glycerol 3-phosphate  (cytosol)

203. FACOAL170(ISO), EC 6.2.1.3
   ATP + CoA + H+ + fa11 -> PPi + AMP + fa11coa  (cytosol)

204. isoheptadecanoyl-1-acylglycerol-3-phosphate O-acyltransferase, EC 2.3.1.51
   fa11coa + 1-isoheptadecanoyl-sn-glycerol 3-phosphate -> CoA + 1,2-diisoheptadecanoyl-sn-glycerol 3-phosphate  (cytosol)

205. 3-Acylpyruvate acylhydrolase, EC 3.7.1.5
   H2O + 3-Acylpyruvate -> Pyruvate + Carboxylic acid + H+  (cytosol)

206. Secondary_alcohol:NAD+ oxidoreductase, EC 1.1.1.1
   NADH + H+ + Ketone -> NAD + Secondary alcohol  (cytosol)

207. Orthophosphoric-monoester phosphohydrolase (alkaline optimum), EC 3.1.3.1, 3.1.3.2
   H2O + Phosphate monoester -> Phosphate + Alcohol + H+  (cytosol)

208. Dethiobiotin:sulfur sulfurtransferase, EC 2.8.1.6
   2 S-Adenosyl-L-methionine + S + Dethiobiotin -> 2 L-Methionine + BIOT + 2 5'-Deoxyadenosine  (cytosol)

209. Formate acetyltransferase-glycine, EC 1.97.1.4
   S-Adenosyl-L-methionine + Dihydroflavodoxin + [Formate C-acetyltransferase]-glycine <-> L-Methionine + 5'-Deoxyadenosine + Flavodoxin semiquinone + [Formate C-acetyltransferase]-glycin-2-yl radical  (cytosol)

210. L-methionine:thioredoxin-disulfide S-oxidoreductase, EC 1.8.4.11, 1.8.4.13
   H2O + L-Methionine + trdox <-> trdrd + L-Methionine (S)-S-oxide  (cytosol)

211. cysteine synthase (Thiosulfate), EC 4.2.99.8, 2.5.1.47, 2.5.1.49
   H2S2O3 + O-Acetyl-L-serine + trdrd -> Acetate + Sulfite + L-Cysteine + trdox  (cytosol)

212. peptide-L-methionine:thioredoxin-disulfide S-oxidoreductase, EC 1.8.4.11
   H2O + trdox + Peptide-L-methionine <-> trdrd + Peptide-L-methionine (S)-S-oxide  (cytosol)

213. 2'-Deoxyribonucleoside diphosphate:oxidized-thioredoxin, EC 1.17.4.1
   trdrd + Ribonucleoside diphosphate -> H2O + 2'-Deoxyribonucleoside diphosphate + trdox  (cytosol)

214. peptide-methionine:thioredoxin-disulfide S-oxidoreductase, EC 1.8.4.12
   H2O + trdox + Peptide-L-methionine <-> trdrd + Peptide-L-methionine (R)-S-oxide  (cytosol)

215. 2'-Deoxyribonucleoside triphosphate:oxydized-thioredoxin, EC 1.17.4.2
   Ribonucleoside triphosphate + trdrd -> H2O + 2'-Deoxyribonucleoside triphosphate + trdox  (cytosol)

216. L-methionine:thioredoxin-disulfide S-oxidoreductase [L-methionine, EC 1.8.4.14
   H2O + L-Methionine + trdox <-> trdrd + L-Methionine (R)-S-oxide  (cytosol)

217. L-Histidinal:NAD+ oxidoreductase, EC 1.1.1.23
   2 NADH + H+ + L-Histidine -> H2O + 2 NAD + L-Histidinal  (cytosol)

218. 2-Lysophosphatidylcholine acylhydrolase, EC 3.1.1.5
   2 H2O + Lecithin -> 2 Carboxylic acid + 2 H+ + Glycerophosphocholine  (cytosol)

219. (S)-2-Hydroxy-acid:oxygen 2-oxidoreductase, EC 1.1.3.15
   O2 + (S)-2-Hydroxyacid -> H2O2 + 2-Oxo acid  (cytosol)

220. rxn05778, EC 1.4.1.1, 1.4.1.2, 1.4.1.3, 1.4.1.4, 1.4.1.5, 1.4.1.7, 1.4.1.8, 1.4.1.9, 1.4.1.10, 1.4.1.12, 1.4.1.15, 1.4.1.19, 1.4.1.20
   NADH + NH3 + 2-Oxo acid -> H2O + NAD + alpha-Amino acid  (cytosol)

221. rxn05779, EC 1.4.1.1, 1.4.1.2, 1.4.1.3, 1.4.1.4, 1.4.1.5, 1.4.1.7, 1.4.1.8, 1.4.1.9, 1.4.1.10, 1.4.1.12, 1.4.1.15, 1.4.1.19, 1.4.1.20
   NADPH + NH3 + 2-Oxo acid -> H2O + NADP + alpha-Amino acid  (cytosol)

222. acyl-[acyl-carrier-protein]:NAD+ oxidoreductase, EC 1.3.1.9
   NADH + H+ + trans-2,3-Dehydroacyl-[acyl-carrier protein] -> NAD + Acyl-[acyl-carrier protein]  (cytosol)

223. Acyl-[acyl-carrier protein]:NADP+ oxidoreductase (A-specific), EC 1.3.1.10, 1.3.1.39
   NADPH + H+ + trans-2,3-Dehydroacyl-[acyl-carrier protein] -> NADP + Acyl-[acyl-carrier protein]  (cytosol)

224. NADH:ubiquinone oxidoreductase, EC 1.6.5.3
   NADH + H+ + Q -> NAD + QH2  (cytosol)

225. N -Carbamoyl-D-amino acid amidohydrolase, EC 3.5.1.77
   H2O + H+ + N-Carbamoyl-D-amino acid <-> CO2 + NH3 + D-Amino acid  (cytosol)

226. Protein-tyrosine-phosphate phosphohydrolase, EC 3.1.3.48
   H2O + Protein tyrosine phosphate -> Phosphate + H+ + Protein tyrosine  (cytosol)

227. rxn06285, EC 2.1.1.72
   S-Adenosyl-L-methionine + DNA adenine -> S-Adenosyl-homocysteine + H+ + DNA 6-methylaminopurine  (cytosol)

228. S-Adenosyl-L-methionine:DNA-cytosine N-methyltransferase, EC 2.1.1.113
   S-Adenosyl-L-methionine + DNA cytosine -> S-Adenosyl-homocysteine + H+ + DNA N4-methylcytosine  (cytosol)

229. tRNA-uridine uracilmutase, EC 5.4.99.12
   tRNA uridine -> tRNA pseudouridine  (cytosol)

230. alpha-L-fucoside fucohydrolase, EC 3.2.1.51
   H2O + alpha-L-Fucoside -> Alcohol + L-Fucose  (cytosol)

231. (3R)-3-Hydroxyacyl-CoA hydro-lyase, EC 4.2.1.17
   (R)-3-Hydroxyacyl-CoA <-> H2O + cis-2,3-Dehydroacyl-CoA  (cytosol)

232. rxn06394, EC 3.2.1.18
   H2O + GM3 -> Neu5Ac + LacCer  (cytosol)

233. Hydrogen selenide:NADP+ oxidoreductase, EC 1.8.1.2
   3 NADP + 9 H+ + Selenite -> 3 H2O + 3 NADPH + Selenide  (cytosol)

234. tRNA-guanine:queuine tRNA-ribosyltransferase, EC 2.4.2.29
   Base Q + tRNA guanine -> H+ + Guanine + tRNA queuine  (cytosol)

235. Monoamide of a dicarboxylic acid amidohydrolase, EC 3.5.1.3
   H2O + Monoamide of a dicarboxylic acid -> NH3 + Dicarboxylate  (cytosol)

236. (S)-2-haloacid halidohydrolase, EC 3.8.1.2, 3.8.1.10
   H2O + (S)-2-Haloacid <-> 2 H+ + Halide + (R)-2-Hydroxyacid  (cytosol)

237. NADH:protein-disulfide oxidoreductase, EC 1.8.1.8
   NAD + Protein dithiol -> NADH + H+ + Protein disulfide  (cytosol)